Flp/Tad pili in Desulfosarcina alkanivorans PL12

Genome GCF_009688945.1 (Thermodesulfobacteriota); 1 of 12 orthologous groups present.

- TadD, Flp/Tad pilus assembly pilotin TadD, contains TPR repeats (COG5010): DSCA_RS03315 (WP_155315075.1, 664 aa), DSCA_RS03330 (WP_167527578.1, 908 aa), DSCA_RS03355 (WP_167527581.1, 1526 aa), DSCA_RS05415 (WP_167527616.1, 533 aa), DSCA_RS09955 (WP_167527692.1, 707 aa), DSCA_RS18890 (WP_155317899.1, 600 aa), DSCA_RS25670 (WP_155319160.1, 413 aa), DSCA_RS30660 (WP_155320040.1, 326 aa)
Not found in this genome: CpaA (COG4960), CpaB (COG3745), CpaC (COG4964), CpaE (COG4963), CpaF (COG4962), Flp (COG3847), RcpB (COG6008), TadB (COG4965), TadC (COG2064), TadE (COG4961), TadF (COG6007)
